5-methoxycarbonylmethyl-2-thiouridine-tRNA biosynthesis in Acanthisitta chloris

Class: tRNA modification. Proteins placed by automatic annotation (unreviewed entries).

Member: tRNA carboxymethyluridine synthase (EC 2.3.1.311). Genes: N310_11562 (A0A091NJR4)
  uridine(34) in tRNA + acetyl-CoA + S-adenosyl-L-methionine + H2O = 5-(carboxymethyl)uridine(34) in tRNA + 5'-deoxyadenosine + L-methionine + CoA + 2 H(+) [RHEA:61020]
Other members. Genes: N310_11355 (A0A091MN71), N310_06074 (A0A091NK26)
